Hydrogen sulfide biosynthesis in Sphingobium amiense

Class: Sulfur metabolism. Proteins placed by automatic annotation (unreviewed entries).

Sub-pathway: sulfite from sulfate
Step 1 of 3: sulfate adenylyltransferase (EC 2.7.7.4); adenylyl-sulfate kinase (EC 2.7.1.25). Genes: cysC (SAMIE_1024480, A0A494W8P2)
  sulfate + ATP + H(+) = adenosine 5'-phosphosulfate + diphosphate [RHEA:18133]
  adenosine 5'-phosphosulfate + ATP = 3'-phosphoadenylyl sulfate + ADP + H(+) [RHEA:24152]
